One subsystem of AGORA2 Lachnospiraceae nov ERR2230083, a genome-scale metabolic model of Lachnospiraceae nov ERR2230083, version 2.01: 10 reactions and 9 genes.
Reactions are grouped by the subsystem they have in other AGORA2 strains.

1. Oxaloacetate synthase, reversible, EC 2.3.3.1, 2.3.3.3, 4.1.3.7
   Citrate + CoA + H+ <-> Acetyl-CoA + H2O + Oxaloacetate  (cytoplasm)
   Genes: ERR2230083.contigs.RAST.CDS.3430 or ERR2230083.contigs.RAST.CDS.478

2. Malate Dehydrogenase, EC 1.1.1.299, 1.1.1.37
   L-malate + NAD+ <-> H+ + NADH + Oxaloacetate  (cytoplasm)
   Genes: ERR2230083.contigs.RAST.CDS.2405

3. phosphoenolpyruvate carboxykinase, EC 4.1.1.49
   ATP + Oxaloacetate <-> ADP + CO2 + Phosphoenolpyruvate  (cytoplasm)
   Genes: ERR2230083.contigs.RAST.CDS.2009

4. succinate dehyrdogenase, EC 1.3.99.1
   FADH2 + Ubiquinone-8 <-> FAD + Ubiquinol-8  (cytoplasm)
   Genes: ERR2230083.contigs.RAST.CDS.2945 and ERR2230083.contigs.RAST.CDS.2946

5. fumarate reductase, EC 1.3.99.1
   Fumarate + Menaquinol 8 -> Menaquinone 8 + Succinate  (cytoplasm)
   Genes: ERR2230083.contigs.RAST.CDS.2945 or unknown genes and ERR2230083.contigs.RAST.CDS.2663 and unknown genes or (ERR2230083.contigs.RAST.CDS.2946 and ERR2230083.contigs.RAST.CDS.2945)

6. succinate dehydrogenase, EC 1.3.5.2
   FAD + Succinate <-> FADH2 + Fumarate  (cytoplasm)
   Genes: (ERR2230083.contigs.RAST.CDS.2946 and unknown gene and ERR2230083.contigs.RAST.CDS.2945) or ERR2230083.contigs.RAST.CDS.2663

7. fumarate reductase, EC 1.3.99.1
   2-Demethylmenaquinol 8 + Fumarate -> 2-Demethylmenaquinone 8 + Succinate  (cytoplasm)
   Genes: ERR2230083.contigs.RAST.CDS.2945 or unknown genes and ERR2230083.contigs.RAST.CDS.2663 and unknown gene) or (ERR2230083.contigs.RAST.CDS.2946 and ERR2230083.contigs.RAST.CDS.2945)

8. succinate dehydrogenase (irreversible), EC 1.3.5.2
   Ubiquinone-8 + Succinate -> Fumarate + Ubiquinol-8  (cytoplasm)
   Genes: ERR2230083.contigs.RAST.CDS.2945 or (unknown gene and ERR2230083.contigs.RAST.CDS.2663 and unknown genes or (ERR2230083.contigs.RAST.CDS.2946 and ERR2230083.contigs.RAST.CDS.2945)

9. fumarate reductase, EC 1.3.99.1
   Fumarate + Ubiquinol-8 -> Ubiquinone-8 + Succinate  (cytoplasm)

10. Fumarase, EC 4.2.1.2
   Fumarate + H2O <-> L-malate  (cytoplasm)
   Genes: ERR2230083.contigs.RAST.CDS.1832 or ERR2230083.contigs.RAST.CDS.1833

Genes: ERR2230083.contigs.RAST.CDS.2945, ERR2230083.contigs.RAST.CDS.2663, ERR2230083.contigs.RAST.CDS.2946, ERR2230083.contigs.RAST.CDS.1832, ERR2230083.contigs.RAST.CDS.1833, ERR2230083.contigs.RAST.CDS.2405, ERR2230083.contigs.RAST.CDS.3430, ERR2230083.contigs.RAST.CDS.478, ERR2230083.contigs.RAST.CDS.2009

Subsystem: Citric acid cycle